Acetyl-CoA biosynthesis in Acinetobacter genomosp. 33YU

Class: Metabolic intermediate biosynthesis. Proteins placed by automatic annotation (unreviewed entries).

Sub-pathway: acetyl-CoA from acetate
Step 1 of 2: acetate kinase (EC 2.7.2.1). Genes: ackA (AC058_07920, A0A1V2UYT1)
  acetate + ATP = acetyl phosphate + ADP [RHEA:11352]
Step 2 of 2: phosphate acetyltransferase (EC 2.3.1.8). Genes: AC058_07925 (A0A1V2UXZ2)
  acetyl-CoA + phosphate = acetyl phosphate + CoA [RHEA:19521]
